One subsystem of EMBL GEMs Halobacillus kuroshimensis DSM 18393, a genome-scale metabolic model of Halobacillus kuroshimensis DSM 18393: 4 reactions and 4 genes.
The model file names no subsystems; reactions are grouped by the subsystem or pathway that their identifiers have in BiGG, VMH, KEGG or MetaCyc, so a group may be only a fragment of its pathway.

reaction | equation | compartment | EC | gene rule | PMID
Allantoin transport in via proton symport | Allantoin [extracellular space] + H+ [extracellular space] <=> Allantoin [cytosol] + H+ [cytosol] | several | - | WP_027953576.1 | -
Deoxyadenosine kinase | ATP + Deoxyadenosine => ADP + DAMP + H+ | cytosol | 2.7.1.76 | WP_027955844.1 | -
Deoxyguanosine kinase | ATP + Deoxyguanosine => ADP + DGMP + H+ | cytosol | 2.7.1.113, 2.7.1.145, 2.7.1.74 | WP_027955845.1 | -
Nucleoside diphosphate kinase  ATPIDP | ATP + IDP => ADP + ITP | cytosol | 2.7.4.6 | WP_027954418.1 | -

Genes: WP_027953576.1, WP_027955844.1, WP_027955845.1, WP_027954418.1

Subsystem: Purine metabolism